Vesicle trafficking > post-Golgi trafficking > target membrane fusion > membrane fusion complexes > Qb-type SNARE components > GOS-group component
Micromonas commoda, MapMan bin assignment (PLAZA 5.0)

Identifier: 22.3.5.1.2.3
Parent bin: Vesicle trafficking > post-Golgi trafficking > target membrane fusion > membrane fusion complexes > Qb-type SNARE components

Genes assigned to this bin (1):
- MCO15G138
